Organism: Xylaria grammica. Proteins placed by automatic annotation (unreviewed entries).

Sub-pathway: CDP-diacylglycerol from sn-glycerol 3-phosphate
Step 3 of 3: phosphatidate cytidylyltransferase (EC 2.7.7.41). Genes: EKO27_g11148 (A0A439CP80)
  a 1,2-diacyl-sn-glycero-3-phosphate + CTP + H(+) = a CDP-1,2-diacyl-sn-glycerol + diphosphate [RHEA:16229]

Not placed at a step:
Other members. Genes: EKO27_g7227 (A0A439D0Q8)

Pathway: CDP-diacylglycerol biosynthesis (phospholipid metabolism) in Xylaria grammica.
